evm.TU.contig_30289.2 targets
Carica papaya, PlantRegMap

Method: promoter motif matches that lie in conserved elements or pass the FunTFBS conservation filter

Targets with a functional binding site (FunTFBS) (9):
evm.TU.supercontig_1711.1 evm.TU.supercontig_51.109 evm.TU.supercontig_9.162 evm.TU.supercontig_66.80 evm.TU.supercontig_20.37 evm.TU.supercontig_64.57 evm.TU.supercontig_88.7 evm.TU.supercontig_2059.1 evm.TU.supercontig_1258.1

Targets with a motif in a conserved element (39):
evm.TU.supercontig_36.10, evm.TU.supercontig_81.106, evm.TU.supercontig_9.277, evm.TU.contig_29747, evm.TU.supercontig_27.94, evm.TU.supercontig_37.200, evm.TU.supercontig_153.22, evm.TU.supercontig_1.82, evm.TU.supercontig_86.55, evm.TU.supercontig_127.11, evm.TU.supercontig_50.16, evm.TU.supercontig_29.113, evm.TU.supercontig_1.191, evm.TU.supercontig_97.77, evm.TU.supercontig_119.76, evm.TU.supercontig_33.43, evm.TU.supercontig_89.64, evm.TU.supercontig_365.2, evm.TU.supercontig_1.190, gevm.TU.contig_28241.2, evm.TU.supercontig_1.206, evm.TU.supercontig_130.59, evm.TU.supercontig_21.239, evm.TU.supercontig_1.249, evm.TU.supercontig_66.120,
evm.TU.supercontig_508.4, evm.TU.supercontig_51.64, evm.TU.supercontig_327.4, evm.TU.supercontig_47.12, evm.TU.supercontig_68.40, evm.TU.supercontig_98.69, evm.TU.supercontig_73.93, evm.TU.supercontig_66.39, evm.TU.supercontig_15.88, evm.TU.supercontig_50.50, evm.TU.supercontig_27.125, evm.TU.supercontig_23.26, evm.TU.supercontig_153.5, evm.TU.supercontig_23.170
